Fatty acid beta-oxidation in Paracidovorax konjaci

Class: Lipid metabolism. Proteins placed by automatic annotation (unreviewed entries).

Member: 3-hydroxyacyl-CoA dehydrogenase (EC 1.1.1.35). Genes: SAMN04489710_10254 (A0A1I1SAL2), SAMN04489710_103168 (A0A1I1T6Q5), SAMN04489710_107186 (A0A1I1VZK9)
  a (3S)-3-hydroxyacyl-CoA + NAD(+) = a 3-oxoacyl-CoA + NADH + H(+) [RHEA:22432]
Other members. Genes: SAMN04489710_104171 (A0A1I1U709)
